Organism: Amnibacterium flavum. Proteins placed by automatic annotation (unreviewed entries).

Sub-pathway: chorismate from D-erythrose 4-phosphate and phosphoenolpyruvate
Step 1 of 7: 3-deoxy-7-phosphoheptulonate synthase (EC 2.5.1.54). Genes: DDQ50_13490 (A0A2V1HWT8)
  D-erythrose 4-phosphate + phosphoenolpyruvate + H2O = 7-phospho-2-dehydro-3-deoxy-D-arabino-heptonate + phosphate [RHEA:14717]
Step 2 of 7: 3-dehydroquinate synthase (EC 4.2.3.4). Genes: aroB (DDQ50_11560, A0A2V1HPA1)
  7-phospho-2-dehydro-3-deoxy-D-arabino-heptonate = 3-dehydroquinate + phosphate [RHEA:21968]
Step 3 of 7: 3-dehydroquinate dehydratase (EC 4.2.1.10). Genes: aroQ (DDQ50_11570, A0A2V1HVH7)
  3-dehydroquinate = 3-dehydroshikimate + H2O [RHEA:21096]
Step 5 of 7: shikimate kinase (EC 2.7.1.71). Genes: aroK (DDQ50_11555, A0A2V1HVX9)
  shikimate + ATP = 3-phosphoshikimate + ADP + H(+) [RHEA:13121]
Step 6 of 7: 3-phosphoshikimate 1-carboxyvinyltransferase (EC 2.5.1.19). Genes: aroA (DDQ50_08905, A0A2V1HMP0)
  3-phosphoshikimate + phosphoenolpyruvate = 5-O-(1-carboxyvinyl)-3-phosphoshikimate + phosphate [RHEA:21256]
Step 7 of 7: chorismate synthase (EC 4.2.3.5). Genes: aroC (DDQ50_11550, A0A2V1HNY6)
  5-O-(1-carboxyvinyl)-3-phosphoshikimate = chorismate + phosphate [RHEA:21020]

Pathway: chorismate biosynthesis (metabolic intermediate biosynthesis) in Amnibacterium flavum.
